A KEGG organism pathway
Organism: Kibdelosporangium phytohabitans (Prokaryotes > Bacteria > Actinomycetota > Kibdelosporangium)
Derived from the reference map by orthology, which does not show that the pathway is active here.

Genes
* AOZ06_18300: arginase [K01476; EC 3.5.3.1]
* AOZ06_39090: hypothetical protein [K01476; EC 3.5.3.1]
* AOZ06_42315: arginase [K01476; EC 3.5.3.1]
* AOZ06_45115: arginase [K01476; EC 3.5.3.1]
* AOZ06_43020: ornithine decarboxylase [K01581; EC 4.1.1.17]

Name of this pathway: Efferocytosis - Kibdelosporangium phytohabitans
KEGG pathway kphy04148
Class: Cellular Processes > Transport and catabolism
